L-methionine biosynthesis via salvage pathway in Hypholoma sublateritium FD-334 SS-4

Class: Amino-acid biosynthesis. Proteins placed by automatic annotation (unreviewed entries).

Sub-pathway: S-methyl-5-thio-alpha-D-ribose 1-phosphate from S-methyl-5'-thioadenosine (phosphorylase route)
Step 1 of 1: S-methyl-5'-thioadenosine phosphorylase (EC 2.4.2.28). Genes: HYPSUDRAFT_71596 (A0A0D2P6Q0)
  S-methyl-5'-thioadenosine + phosphate = 5-(methylsulfanyl)-alpha-D-ribose 1-phosphate + adenine [RHEA:11852]

Sub-pathway: L-methionine from S-methyl-5-thio-alpha-D-ribose 1-phosphate
Step 1 of 6: S-methyl-5-thioribose-1-phosphate isomerase (EC 5.3.1.23). Genes: MRI1 (HYPSUDRAFT_42785, A0A0D2NPM5)
  5-(methylsulfanyl)-alpha-D-ribose 1-phosphate = 5-(methylsulfanyl)-D-ribulose 1-phosphate [RHEA:19989]
Step 2 of 6: methylthioribulose 1-phosphate dehydratase (EC 4.2.1.109). Genes: MDE1 (HYPSUDRAFT_40042, A0A0D2P3K2)
  5-(methylsulfanyl)-D-ribulose 1-phosphate = 5-methylsulfanyl-2,3-dioxopentyl phosphate + H2O [RHEA:15549]
Step 5 of 6: acireductone dioxygenase (Ni(2+)-requiring) (EC 1.13.11.53); acireductone dioxygenase (Fe(2+)-requiring) (EC 1.13.11.54). Genes: ADI1 (HYPSUDRAFT_45609, A0A0D2M4R6)
  1,2-dihydroxy-5-(methylsulfanyl)pent-1-en-3-one + O2 = 3-(methylsulfanyl)propanoate + CO + formate + 2 H(+) [RHEA:14161]
  1,2-dihydroxy-5-(methylsulfanyl)pent-1-en-3-one + O2 = 4-methylsulfanyl-2-oxobutanoate + formate + 2 H(+) [RHEA:24504]
